Quorum sensing - Rhodococcus sp. 008
KEGG pathway rhod02024
Organism: Rhodococcus sp. 008 (Prokaryotes > Bacteria > Actinomycetota > Rhodococcus)
The steps and any description are KEGG's general ones. This genome's genes are matched to them by orthology.
Class: Cellular Processes > Cellular community - prokaryotes

Genes
  AOT96_26890: anthranilate synthase [K01657; EC 4.1.3.27]
  AOT96_03680: phospho-2-dehydro-3-deoxyheptonate aldolase [K01626; EC 2.5.1.54]
  AOT96_27875: 3-deoxy-7-phosphoheptulonate synthase [K01626; EC 2.5.1.54]
  AOT96_28740: DNA-binding response regulator [K07667]
  AOT96_27680: glutamate decarboxylase [K01580; EC 4.1.1.15]
  AOT96_02625: ABC transporter substrate-binding protein [K01999]
  AOT96_17255: branched-chain amino acid ABC transporter substrate-binding protein [K01999]
  AOT96_18295: ABC transporter substrate-binding protein [K01999]
  AOT96_26805: amino acid ABC transporter substrate-binding protein [K01999]
  AOT96_33540: hypothetical protein [K01999]
  AOT96_02635: ABC transporter permease [K01997]
  AOT96_17260: amino acid ABC transporter permease [K01997]
  AOT96_18300: ABC transporter permease [K01997]
  AOT96_26785: ABC transporter permease [K01997]
  AOT96_33530: hypothetical protein [K01997]
  AOT96_02630: ABC transporter permease [K01998]
  AOT96_17265: branched-chain amino acid ABC transporter substrate-binding protein [K01995]
  AOT96_26790: branched-chain amino acid ABC transporter permease [K01998]
  AOT96_33535: hypothetical protein [K01998]
  livG (AOT96_02645): high-affinity branched-chain amino acid ABC transporter ATP-binding protein LivG [K01995]
  AOT96_18310: ABC transporter ATP-binding protein [K01995]
  AOT96_18930: ABC transporter ATP-binding protein [K01995]
  AOT96_26795: ABC transporter ATP-binding protein [K01995]
  livG (AOT96_33520): high-affinity branched-chain amino acid ABC transporter ATP-binding protein LivG [K01995]
  AOT96_02640: ABC transporter ATP-binding protein [K01996]
  AOT96_17270: ABC transporter ATP-binding protein [K01996]
  AOT96_18315: ABC transporter ATP-binding protein [K01996]
  AOT96_18935: ABC transporter ATP-binding protein [K01996]
  AOT96_26800: ABC transporter ATP-binding protein [K01996]
  AOT96_33525: ABC transporter ATP-binding protein [K01996]
  AOT96_29660: peptidase [K20276]
  AOT96_00360: long-chain fatty acid--CoA ligase [K01897; EC 6.2.1.3]
  AOT96_00670: long-chain fatty acid--CoA ligase [K01897; EC 6.2.1.3]
  AOT96_06010: long-chain fatty acid--CoA ligase [K01897; EC 6.2.1.3]
  AOT96_07660: AMP-dependent synthetase [K01897; EC 6.2.1.3]
  AOT96_07685: acyl-CoA synthetase [K01897; EC 6.2.1.3]
  AOT96_08090: AMP-dependent synthetase [K01897; EC 6.2.1.3]
  AOT96_10975: acyl-CoA synthetase [K01897; EC 6.2.1.3]
  AOT96_11205: acyl-CoA synthetase [K01897; EC 6.2.1.3]
  AOT96_12585: long-chain-fatty-acid--CoA ligase [K01897; EC 6.2.1.3]
  AOT96_27915: long-chain fatty acid--CoA ligase [K01897; EC 6.2.1.3]
  AOT96_32250: long-chain fatty acid--CoA ligase [K01897; EC 6.2.1.3]
  AOT96_13060: Crp/Fnr family transcriptional regulator [K10914]
  AOT96_25255: bifunctional diaminohydroxyphosphoribosylaminopyrimidine deaminase/5-amino-6-(5-phosphoribosylamino)uracil reductase [K11752; EC 3.5.4.26, 1.1.1.193]
  AOT96_13145: ABC transporter substrate-binding protein [K15580]
  AOT96_13150: ABC transporter permease [K15581]
  AOT96_13155: peptide ABC transporter permease [K15582]
  AOT96_13160: ABC transporter ATP-binding protein [K10823]
  AOT96_03770: ABC transporter substrate-binding protein [K02035]
  AOT96_04075: ABC transporter substrate-binding protein [K02035]
  AOT96_04965: ABC transporter substrate-binding protein [K02035]
  AOT96_04970: ABC transporter substrate-binding protein [K02035]
  AOT96_06755: hypothetical protein [K02035]
  AOT96_10820: ABC transporter substrate-binding protein [K02035]
  AOT96_10840: ABC transporter substrate-binding protein [K02035]
  AOT96_13350: ABC transporter substrate-binding protein [K02035]
  AOT96_13530: ABC transporter substrate-binding protein [K02035]
  AOT96_13585: ABC transporter substrate-binding protein [K02035]
  AOT96_15415: transporter [K02035]
  AOT96_15465: ABC transporter substrate-binding protein [K02035]
  AOT96_16560: hypothetical protein [K02035]
  AOT96_17790: ABC transporter substrate-binding protein [K02035]
  AOT96_18765: ABC transporter substrate-binding protein [K02035]
  AOT96_24800: peptide-binding protein [K02035]
  AOT96_26370: hypothetical protein [K02035]
  AOT96_04975: peptide ABC transporter permease [K02033]
  AOT96_06760: ABC transporter permease [K02033]
  AOT96_10845: peptide ABC transporter [K02033]
  AOT96_13345: ABC transporter permease [K02033]
  AOT96_15085: ABC transporter permease [K02033]
  AOT96_15410: ABC transporter permease [K02033]
  AOT96_17795: peptide ABC transporter permease [K02033]
  AOT96_26375: hypothetical protein [K02033]
  AOT96_04980: peptide ABC transporter ATP-binding protein [K02031]
  AOT96_06765: ABC transporter permease [K02034]
  AOT96_10850: ABC transporter permease [K02034]
  AOT96_13340: ABC transporter permease [K02034]
  AOT96_15080: ABC transporter [K02031]
  AOT96_15405: ABC transporter permease [K02034]
  AOT96_17800: peptide ABC transporter permease [K02034]
  AOT96_26380: hypothetical protein [K02034]
  AOT96_06770: hypothetical protein [K02031]
  AOT96_10855: dipeptide/oligopeptide/nickel ABC transporter ATP-binding protein [K02031]
  AOT96_13335: hypothetical protein [K02031]
  AOT96_15400: ABC transporter ATP-binding protein [K02031]
  AOT96_17805: ABC transporter ATP-binding protein [K02031]
  AOT96_26360: dipeptide/oligopeptide/nickel ABC transporter ATP-binding protein [K02031]
  AOT96_04985: ABC transporter ATP-binding protein [K02032]
  AOT96_10860: peptide ABC transporter ATP-binding protein [K02032]
  AOT96_15075: ABC transporter [K02032]
  AOT96_03925: preprotein translocase YidC [K03217]
  AOT96_10395: membrane protein insertase YidC [K03217]
  AOT96_19055: preprotein translocase subunit SecE [K03073]
  AOT96_25320: preprotein translocase subunit SecG [K03075]
  AOT96_19835: preprotein translocase subunit SecY [K03076]
  AOT96_24785: preprotein translocase subunit YajC [K03210]
  AOT96_21225: preprotein translocase subunit SecA [K03070; EC 7.4.2.8]
  AOT96_22915: signal recognition particle-docking protein FtsY [K03110]
  AOT96_22935: signal recognition particle protein [K03106; EC 3.6.5.4]
  AOT96_08725: phospholipase C, phosphocholine-specific [K01114; EC 3.1.4.3]
